Acetyl-CoA biosynthesis in Jiangella mangrovi

Class: Metabolic intermediate biosynthesis. Proteins placed by automatic annotation (unreviewed entries).

Sub-pathway: acetyl-CoA from acetate
Step 1 of 2: acetate kinase (EC 2.7.2.1). Genes: ackA (HD601_002857, A0A7W9GQQ3)
  acetate + ATP = acetyl phosphate + ADP [RHEA:11352]
Step 2 of 2: phosphate acetyltransferase (EC 2.3.1.8). Genes: HD601_002859 (A0A7W9GQR6)
  acetyl-CoA + phosphate = acetyl phosphate + CoA [RHEA:19521]
